A KEGG organism pathway
Organism: Aerococcus urinae (Prokaryotes > Bacteria > Bacilli > Aerococcus)
Projected from a reference pathway through KEGG orthologs, so not all of it need apply to this organism.
Only part of this genome's gene assignments is listed here.

## Genes
ligA (AWM73_00285): DNA ligase (NAD(+)) LigA [K01972; EC 6.5.1.2]
AWM73_08940: replicative DNA helicase [K02314; EC 5.6.2.3]
AWM73_03840: hypothetical protein [K02316; EC 2.7.7.101]
AWM73_02500: DNA polymerase I [K02335; EC 2.7.7.7]
AWM73_03145: hypothetical protein [K02337; EC 2.7.7.7]
AWM73_08825: DNA polymerase III subunit beta [K02338; EC 2.7.7.7]
AWM73_02040: hypothetical protein [K02340; EC 2.7.7.7]
AWM73_07320: hypothetical protein [K02341; EC 2.7.7.7]
AWM73_05285: hypothetical protein [K02342; EC 2.7.7.7]
AWM73_07340: DNA polymerase III subunit gamma/tau [K02343; EC 2.7.7.7]
AWM73_07695: single-stranded DNA-binding protein [K03111]
AWM73_04820: ribonuclease HI [K03469; EC 3.1.26.4]
AWM73_04330: ribonuclease HII [K03470; EC 3.1.26.4]
polC (AWM73_04160): DNA polymerase III subunit alpha [K03763; EC 2.7.7.7]

Name of this pathway: DNA replication - Aerococcus urinae
KEGG pathway aun03030
Class: Genetic Information Processing > Replication and repair
